16bestgem Undaria pinnatifida: Reactions with no subsystem (part 2 of 10)
Organism: Undaria pinnatifida
1068 reactions and 3737 genes.

- RNase III mRNA processing substrate + 2 H2O → RNase III processing product mRNA + 2 an mRNA fragment in the cytosol. RNase III, encoded by (UNPIN0052CG0190) or (UNPIN0642CG0130) or (UNPIN0038CG0520 and UNPIN0108CG0220) or (UNPIN0107CG0080).
- a RNA-DNA hybrid + H2O → DNA + a nucleoside 5'-monophosphate in the cytosol. RNA*DNA hybrid ribonucleotidohydrolase, encoded by (UNPIN0384CG0020 and UNPIN3395CG0010) or (UNPIN0025CG0180) or (UNPIN1896CG0010) or (UNPIN0122CG0210) or (UNPIN0151CG0250) or (UNPIN0135CG0200) or (UNPIN2037CG0020) or (UNPIN0465CG0010) or (UNPIN0129CG0200) or (UNPIN1316CG0020) or (UNPIN0056CG0430) or (UNPIN1068CG0050 and UNPIN1071CG0030 and UNPIN1372CG0020 and UNPIN0446CG0030 and UNPIN0508CG0010 and UNPIN2666CG0020 and UNPIN0237CG0110 and UNPIN0341CG0030 and UNPIN0406CG0060 and UNPIN0100CG0310 and UNPIN0006CG0010 and UNPIN0478CG0050 and UNPIN3035CG0010 and UNPIN0106CG0410 and UNPIN0205CG0070) or (UNPIN0356CG0040) or (UNPIN0023CG0020 and UNPIN3059CG0010 and UNPIN0753CG0030 and UNPIN2086CG0010) or (UNPIN0063CG0310 and UNPIN2820CG0010) or (UNPIN1600CG0020) or (UNPIN0185CG0030) or (UNPIN0006CG0300) or (UNPIN0624CG0030) or (UNPIN0060CG0420) or (UNPIN0245CG0090) or (UNPIN0032CG0530) or (UNPIN0484CG0080).
- 5-(methylsulfanyl)-2,3-dioxopentyl 1-phosphate + H2O → H+ + 1,2-dihydroxy-5-(methylsulfanyl)pent-1-en-3-one + phosphate in the cytosol. 5-(Methylthio)-2,3-dioxopentyl-phosphate phosphohydrolase, encoded by (UNPIN0471CG0100 and UNPIN0471CG0090) or (UNPIN0471CG0090) or (UNPIN0471CG0100).
- a generic polynucleotide substrate + H2O → a 3' phosphooligonucleotide RNA + a nucleoside 3'-monophosphate in the cytosol. Staphylococcus aureus nuclease, encoded by UNPIN0320CG0130.
- a 1-phosphatidyl-1D-myo-inositol → a 1,2-diacyl-sn-glycerol + D-myo-inositol 1,2-cyclic phosphate in the cytosol. 1-phosphatidyl-1D-myo-inositol 1,2-diacyl-sn-glycerol-lyase (1D-myo-inositol-1,2-cyclic-phosphate-forming), encoded by (UNPIN0086CG0050) or (UNPIN0992CG0010).
- a nucleoside cyclic 3',5'-monophosphate + H2O → a nucleoside 5'-monophosphate + H+ in the cytosol. Adenosine 3',5'-phosphate 5'-nucleotidohydrolase, encoded by (UNPIN0119CG0040) or (UNPIN0275CG0030) or (UNPIN0700CG0020) or (UNPIN0151CG0030) or (UNPIN0179CG0250) or (UNPIN2027CG0030) or (UNPIN0179CG0250 and UNPIN2027CG0020 and UNPIN2027CG0030) or (UNPIN0700CG0020 and UNPIN0151CG0030) or (UNPIN0060CG0340) or (UNPIN0003CG0980).
- a 1-alkyl-2-lyso-sn-glycero-3-phosphoethanolamine + H2O → ethanolamine + a 1-alkyl-sn-glycerol 3-phosphate + H+ in the cytosol. 1-alkyl-sn-glycero-3-phosphoethanolamine ethanolaminehydrolase, encoded by UNPIN0397CG0070 and UNPIN0397CG0080.
- H2O + a [chondroitin-sulfate] containing 4-O-sulfo-N-acetylgalactosamine → a [chondroitin] containing N-acetyl-galactosamine + sulfate + H+ in the cytosol. N-acetyl-D-galactosamine-4-sulfate 4-sulfohydrolase, encoded by (UNPIN0148CG0160 and UNPIN0793CG0070) or (UNPIN0793CG0040) or (UNPIN0277CG0060) or (UNPIN0010CG0060) or (UNPIN3347CG0010 and UNPIN0665CG0010 and UNPIN0015CG0030 and UNPIN0015CG0010 and UNPIN0005CG0120) or (UNPIN0010CG0020) or (UNPIN0953CG0030) or (UNPIN0034CG0010 and UNPIN0588CG0100) or (UNPIN1069CG0010) or (UNPIN0304CG0150) or (UNPIN0277CG0060 and UNPIN0304CG0150) or (UNPIN0793CG0040 and UNPIN1069CG0010 and UNPIN0010CG0040 and UNPIN0010CG0020 and UNPIN0034CG0010 and UNPIN0588CG0100 and UNPIN0953CG0030 and UNPIN0010CG0060).
- an unbranched α-(1,6)-D-mannan + H2O → 2 a 1,6-α-D-mannosyloligosaccharide in the cytosol. 1,6-alpha-D-mannan mannanohydrolase, encoded by (UNPIN0091CG0310) or (UNPIN0070CG0360).
- a poly-D-galactosamine + H2O → an oligomer of galactosamine in the cytosol. endogalactosaminidase, encoded by (UNPIN3461CG0010) or (UNPIN0057CG0120 and UNPIN0512CG0020).
- H2O + an α-D-glucuronoside → D-glucopyranuronate + an alcohol in the cytosol. alpha-D-glucosiduronate glucuronohydrolase, encoded by UNPIN0332CG0060.
- 3'-phosphoadenylyl-sulfate + an alcohol → adenosine 3',5'-bisphosphate + an organosulfate + H+ in the cytosol. 3'-phosphoadenylyl-sulfate:alcohol sulfotransferase, encoded by UNPIN1615CG0020 and UNPIN0245CG0030 and UNPIN0748CG0010 and UNPIN1138CG0040 and UNPIN2973CG0020 and UNPIN1436CG0030 and UNPIN1112CG0020 and UNPIN1436CG0010.
- adenosine 3',5'-bisphosphate + H2O → phosphate + AMP in the cytosol. Adenosine 3',5'-bisphosphate 3'(2')-phosphohydrolase, encoded by (UNPIN0080CG0030) or (UNPIN0009CG0890) or (UNPIN0449CG0120) or (UNPIN0001CG0130) or (UNPIN0001CG0130 and UNPIN0080CG0030).
- a β-D-galactoside + H2O → a non galactosylated galactose acceptor + Galactose in the cytosol. beta-galactosidase, encoded by (UNPIN2782CG0010) or (UNPIN0509CG0160) or (UNPIN0509CG0200) or (UNPIN0509CG0170 and UNPIN0509CG0160 and UNPIN0509CG0190 and UNPIN2140CG0010) or (UNPIN0509CG0190 and UNPIN2140CG0010) or (UNPIN1614CG0030) or (UNPIN0337CG0030) or (UNPIN2782CG0010 and UNPIN1614CG0030).
- Galactose + dioxygen → D-galacto-hexodialdose + hydrogen peroxide in the cytosol. D-Galactose:oxygen 6-oxidoreductase, encoded by (UNPIN0018CG0320) or (UNPIN0504CG0150 and UNPIN2032CG0010) or (UNPIN0129CG0190) or (UNPIN2030CG0020) or (UNPIN0191CG0240 and UNPIN2030CG0020) or (UNPIN0191CG0250) or (UNPIN0191CG0230) or (UNPIN0082CG0280) or (UNPIN0031CG0570) or (UNPIN0107CG0050) or (UNPIN0042CG0010 and UNPIN2030CG0010 and UNPIN2561CG0020) or (UNPIN0320CG0080) or (UNPIN0207CG0010 and UNPIN3673CG0010 and UNPIN2589CG0010 and UNPIN1655CG0010 and UNPIN2501CG0010) or (UNPIN0071CG0220) or (UNPIN1494CG0040) or (UNPIN0199CG0150) or (UNPIN3358CG0010) or (UNPIN1104CG0010) or (UNPIN1597CG0010) or (UNPIN1206CG0020) or (UNPIN0722CG0050) or (UNPIN1288CG0010).
- aldehydo-D-galactose ⇌ Galactose in the cytosol. RXN-14409, no gene assigned.
- a β-D-mannoside + H2O → β-D-mannopyranose + a non glycosylated sugar acceptor in the cytosol. beta-D-mannosidase, encoded by (UNPIN1258CG0050 and UNPIN1492CG0040 and UNPIN1159CG0030) or (UNPIN0855CG0090) or (UNPIN0030CG0220).
- a globotriosylceramide + H2O → a lactosylceramide + Galactose in the cytosol. alpha-galactosidase, encoded by (UNPIN0260CG0240) or (UNPIN0598CG0070) or (UNPIN0260CG0250) or (UNPIN0598CG0070 and UNPIN0260CG0250 and UNPIN0260CG0240) or (UNPIN0260CG0250 and UNPIN0260CG0240).
- a β-D-glucan with a C3-substituted glucose + H2O → 2 a β-D glucan in the cytosol. 1,3-(1,3,1,4)-beta-D-glucan 3(4)-glucanohydrolase, encoded by (UNPIN0448CG0100) or (UNPIN0076CG0260) or (UNPIN0170CG0140) or (UNPIN0256CG0130) or (UNPIN1531CG0010 and UNPIN0798CG0090 and UNPIN1373CG0010 and UNPIN0448CG0100 and UNPIN2013CG0010 and UNPIN0798CG0080 and UNPIN1121CG0010 and UNPIN0495CG0010 and UNPIN0256CG0130 and UNPIN0170CG0140 and UNPIN1542CG0030 and UNPIN1531CG0020 and UNPIN3629CG0010 and UNPIN0256CG0110 and UNPIN0495CG0020 and UNPIN0495CG0030 and UNPIN2494CG0030 and UNPIN1172CG0040) or (UNPIN0076CG0270 and UNPIN0076CG0260) or (UNPIN3629CG0010) or (UNPIN1531CG0010 and UNPIN0798CG0090 and UNPIN2013CG0010 and UNPIN0798CG0080 and UNPIN1121CG0010 and UNPIN0495CG0010 and UNPIN1542CG0030 and UNPIN1531CG0020 and UNPIN0495CG0020 and UNPIN0495CG0030 and UNPIN1172CG0040) or (UNPIN1373CG0010 and UNPIN2494CG0030) or (UNPIN0927CG0020 and UNPIN1174CG0020 and UNPIN0006CG0650) or (UNPIN1766CG0010 and UNPIN1169CG0030 and UNPIN0515CG0110) or (UNPIN0076CG0270) or (UNPIN1534CG0040).
- a 1,6-β-D-glucan + H2O → a (1→6)-β-linked oligosaccharide in the cytosol. 1,6-beta-D-glucan glucanohydrolase, encoded by predicted_SJ05740_vs_LG23.
- a glycopeptide-D-mannosyl-N4-(N-acetyl-D-glucosaminyl)2-asparagine + H2O → N-acetyl-D-glucosamine-asparagine + a glycopeptide-D-mannosyl-N4-N-acetyl-D-glucosamine in the cytosol. N,N'-diacetylchitobiosyl beta-N-acetylglucosaminidase, encoded by UNPIN0384CG0100.
- a ring-opened 7-methylguanine in DNA + H2O → 2,6-diamino-4-hydroxy-5-(N-methyl)formamidopyrimidine + a 5'-phospho-[DNA] + a [DNA]-nucleotide-3'-phosphate + 4-oxo-2-pentenal + 2 H+ in the cytosol. oxidized purine nucleobase lesion DNA N-glycosylase, encoded by (UNPIN0125CG0210) or (UNPIN0441CG0010 and UNPIN0114CG0010) or (UNPIN0354CG0170).
- ATP + a [DNA]-3'-hydroxyl + a 5'-phospho-[DNA] → a deoxyribonucleic acid + AMP + diphosphate in the cytosol. DNA joinase, encoded by (UNPIN0762CG0050) or (UNPIN0297CG0150) or (UNPIN0104CG0160) or (UNPIN1009CG0070 and UNPIN1009CG0060) or (UNPIN0724CG0030) or (UNPIN0749CG0010) or (UNPIN0840CG0080) or (UNPIN0410CG0110) or (UNPIN0297CG0160) or (UNPIN0576CG0050) or (UNPIN0302CG0010) or (UNPIN0227CG0190).
- a deoxyribonucleic acid + H2O → a deoxyribonucleic acid + a 2'-deoxyribonucleoside 5'-monophosphate in the cytosol. 3.1.11.1-RXN, encoded by (UNPIN1253CG0060) or (UNPIN0044CG0140 and UNPIN0247CG0060) or (UNPIN0824CG0030) or (UNPIN0730CG0040) or (UNPIN0407CG0110) or (UNPIN0519CG0050) or (UNPIN0849CG0010) or (UNPIN0107CG0040) or (UNPIN0185CG0230 and UNPIN0107CG0030 and UNPIN2580CG0010 and UNPIN0180CG0080) or (UNPIN3391CG0010) or (UNPIN3029CG0010) or (UNPIN0401CG0020 and UNPIN2341CG0020) or (UNPIN0025CG0430 and UNPIN0771CG0010) or (UNPIN0845CG0020) or (UNPIN0771CG0020) or (UNPIN0247CG0080) or (UNPIN0044CG0140 and UNPIN0247CG0060 and UNPIN0730CG0040) or (UNPIN0084CG0280) or (UNPIN0247CG0060 and UNPIN0730CG0040 and UNPIN1253CG0060 and UNPIN0044CG0140 and UNPIN0753CG0050) or (UNPIN2408CG0010) or (UNPIN0247CG0010) or (UNPIN0145CG0010) or (UNPIN0042CG0370) or (UNPIN0380CG0020) or (UNPIN0237CG0110) or (UNPIN0345CG0160).
- a 2'-deoxyribonucleoside 5'-triphosphate + a deoxyribonucleic acid → diphosphate + a deoxyribonucleic acid in the cytosol. DNA-DIRECTED-DNA-POLYMERASE-RXN, encoded by (UNPIN0346CG0040) or (UNPIN0093CG0160) or (UNPIN0581CG0040 and UNPIN1410CG0020 and UNPIN1908CG0020) or (UNPIN1599CG0030) or (UNPIN0136CG0040) or (UNPIN0482CG0030) or (UNPIN0214CG0180) or (UNPIN0189CG0150) or (UNPIN0584CG0040) or (UNPIN0275CG0020) or (UNPIN0530CG0050) or (UNPIN0252CG0040) or (UNPIN0608CG0050) or (UNPIN0043CG0160) or (UNPIN0024CG0570) or (UNPIN0298CG0060) or (UNPIN0728CG0010) or (UNPIN0424CG0060) or (UNPIN3192CG0020) or (UNPIN0345CG0090) or (UNPIN0032CG0100) or (UNPIN2086CG0010 and UNPIN0465CG0020 and UNPIN0753CG0030 and UNPIN0102CG0190 and UNPIN1212CG0010 and UNPIN2358CG0010 and UNPIN3115CG0010 and UNPIN2720CG0010 and UNPIN0230CG0060 and UNPIN1487CG0010 and UNPIN0921CG0070 and UNPIN0800CG0050 and UNPIN0023CG0020 and UNPIN1772CG0020 and UNPIN0489CG0020 and UNPIN0332CG0030 and UNPIN0372CG0190 and UNPIN1895CG0020 and UNPIN3006CG0010 and UNPIN1147CG0010 and UNPIN1018CG0020 and UNPIN3059CG0010 and UNPIN1081CG0050 and UNPIN0046CG0310) or (UNPIN0246CG0200) or (UNPIN0253CG0250) or (UNPIN0091CG0020) or (UNPIN0533CG0010 and UNPIN1194CG0010) or (UNPIN0065CG0190) or (UNPIN0051CG0420) or (UNPIN0441CG0110) or (UNPIN0417CG0030) or (UNPIN0214CG0190 and UNPIN0214CG0180) or (UNPIN0346CG0050 and UNPIN0346CG0040) or (UNPIN1599CG0010 and UNPIN0136CG0040) or (UNPIN0191CG0010 and UNPIN0027CG0380) or (UNPIN0151CG0250) or (UNPIN0431CG0120) or (UNPIN0464CG0130) or (UNPIN0018CG0310) or (UNPIN0214CG0190) or (UNPIN0341CG0030 and UNPIN3035CG0010 and UNPIN0205CG0070 and UNPIN0835CG0070 and UNPIN0006CG0010 and UNPIN0478CG0050 and UNPIN1068CG0050 and UNPIN1071CG0030 and UNPIN2666CG0020 and UNPIN0100CG0310 and UNPIN0800CG0040 and UNPIN0997CG0010 and UNPIN1372CG0020 and UNPIN0508CG0010 and UNPIN0010CG0470 and UNPIN3663CG0010 and UNPIN1106CG0010 and UNPIN0237CG0110 and UNPIN0406CG0060 and UNPIN0446CG0030 and UNPIN0106CG0410) or (UNPIN0552CG0080) or (UNPIN0170CG0130) or (UNPIN0122CG0080) or (UNPIN3534CG0010) or (UNPIN0191CG0010) or (UNPIN0286CG0130) or (UNPIN0189CG0160) or (UNPIN0135CG0200) or (UNPIN0465CG0010) or (UNPIN0023CG0020 and UNPIN3059CG0010 and UNPIN0753CG0030 and UNPIN2086CG0010) or (UNPIN1164CG0050) or (UNPIN1316CG0020) or (UNPIN0129CG0200) or (UNPIN0356CG0040) or (UNPIN0056CG0430) or (UNPIN1600CG0020) or (UNPIN0060CG0420) or (UNPIN0024CG0360) or (UNPIN2037CG0020) or (UNPIN0222CG0130) or (UNPIN1068CG0050 and UNPIN1071CG0030 and UNPIN1372CG0020 and UNPIN0446CG0030 and UNPIN0508CG0010 and UNPIN2666CG0020 and UNPIN0237CG0110 and UNPIN0341CG0030 and UNPIN0406CG0060 and UNPIN0100CG0310 and UNPIN0006CG0010 and UNPIN0478CG0050 and UNPIN3035CG0010 and UNPIN0106CG0410 and UNPIN0205CG0070) or (UNPIN1494CG0020 and UNPIN0071CG0230) or (UNPIN0185CG0030) or (UNPIN0069CG0370) or (UNPIN0624CG0030) or (UNPIN0198CG0130) or (UNPIN0328CG0050) or (UNPIN0720CG0030) or (UNPIN0346CG0050) or (UNPIN0032CG0530) or (UNPIN0828CG0070) or (UNPIN0589CG0090) or (UNPIN0348CG0110) or (UNPIN0972CG0070) or (UNPIN0196CG0100) or (UNPIN0348CG0110 and UNPIN0348CG0100) or (UNPIN0189CG0150 and UNPIN0189CG0160) or (UNPIN0291CG0180).
- a 2'-deoxyribonucleoside 5'-triphosphate + a deoxyribonucleic acid ⇌ diphosphate + a deoxyribonucleic acid in the cytosol. DNA-NUCLEOTIDYLEXOTRANSFERASE-RXN, encoded by UNPIN0431CG0120.
- a 2'-deoxyribonucleoside 5'-triphosphate + a deoxyribonucleic acid → diphosphate + a deoxyribonucleic acid in the cytosol. RNA-DIRECTED-DNA-POLYMERASE-RXN, encoded by (UNPIN0132CG0040) or (UNPIN2086CG0010 and UNPIN0465CG0020 and UNPIN0753CG0030 and UNPIN0102CG0190 and UNPIN1212CG0010 and UNPIN2358CG0010 and UNPIN3115CG0010 and UNPIN2720CG0010 and UNPIN0230CG0060 and UNPIN1487CG0010 and UNPIN0921CG0070 and UNPIN0800CG0050 and UNPIN0023CG0020 and UNPIN1772CG0020 and UNPIN0489CG0020 and UNPIN0332CG0030 and UNPIN0372CG0190 and UNPIN1895CG0020 and UNPIN3006CG0010 and UNPIN1147CG0010 and UNPIN1018CG0020 and UNPIN3059CG0010 and UNPIN1081CG0050 and UNPIN0046CG0310) or (UNPIN0233CG0020 and UNPIN0233CG0030) or (UNPIN0341CG0030 and UNPIN3035CG0010 and UNPIN0205CG0070 and UNPIN0835CG0070 and UNPIN0006CG0010 and UNPIN0478CG0050 and UNPIN1068CG0050 and UNPIN1071CG0030 and UNPIN2666CG0020 and UNPIN0100CG0310 and UNPIN0800CG0040 and UNPIN0997CG0010 and UNPIN1372CG0020 and UNPIN0508CG0010 and UNPIN0010CG0470 and UNPIN3663CG0010 and UNPIN1106CG0010 and UNPIN0237CG0110 and UNPIN0406CG0060 and UNPIN0446CG0030 and UNPIN0106CG0410) or (UNPIN0018CG0310) or (UNPIN0233CG0040) or (UNPIN0233CG0020) or (UNPIN0233CG0030) or (UNPIN0864CG0010) or (UNPIN0693CG0030) or (UNPIN1600CG0020) or (UNPIN1628CG0010) or (UNPIN3364CG0010) or (UNPIN0792CG0020) or (UNPIN0176CG0020) or (UNPIN0061CG0090) or (UNPIN2409CG0010) or (UNPIN1004CG0020) or (UNPIN0397CG0140) or (UNPIN1210CG0040) or (UNPIN0297CG0300) or (UNPIN0110CG0300) or (UNPIN1009CG0010) or (UNPIN0056CG0080) or (UNPIN0498CG0010) or (UNPIN0985CG0040) or (UNPIN0624CG0010) or (UNPIN0247CG0070) or (UNPIN1381CG0020) or (UNPIN1167CG0010) or (UNPIN0156CG0160) or (UNPIN0624CG0030) or (UNPIN0356CG0040) or (UNPIN1609CG0010) or (UNPIN0358CG0010) or (UNPIN1568CG0020) or (UNPIN2413CG0010) or (UNPIN0181CG0170) or (UNPIN0272CG0190) or (UNPIN0456CG0120) or (UNPIN1600CG0030) or (UNPIN0214CG0240) or (UNPIN0549CG0120) or (UNPIN0096CG0070) or (UNPIN3392CG0010) or (UNPIN0185CG0030) or (UNPIN1637CG0010) or (UNPIN0568CG0060) or (UNPIN0292CG0050) or (UNPIN1636CG0020) or (UNPIN1486CG0010) or (UNPIN0015CG0280) or (UNPIN1770CG0010) or (UNPIN1365CG0030) or (UNPIN3053CG0020) or (UNPIN1209CG0010) or (UNPIN1264CG0020) or (UNPIN0063CG0060) or (UNPIN1132CG0010) or (UNPIN0033CG0270) or (UNPIN1824CG0010) or (UNPIN0983CG0020) or (UNPIN0135CG0200) or (UNPIN1380CG0010) or (UNPIN0040CG0280) or (UNPIN0552CG0080) or (UNPIN0102CG0180) or (UNPIN0465CG0010) or (UNPIN0100CG0250) or (UNPIN3087CG0010) or (UNPIN0100CG0180) or (UNPIN0672CG0010) or (UNPIN0309CG0100) or (UNPIN0198CG0010) or (UNPIN0327CG0080).
- a 2'-deoxyribonucleoside 5'-triphosphate + a deoxyribonucleic acid → a deoxyribonucleic acid + 2 phosphate in the cytosol. RXN-20927, encoded by (UNPIN0091CG0020) or (UNPIN0346CG0040) or (UNPIN0032CG0100) or (UNPIN0345CG0090) or (UNPIN0024CG0570) or (UNPIN0482CG0030) or (UNPIN0728CG0010) or (UNPIN0170CG0130) or (UNPIN0584CG0040) or (UNPIN0093CG0160) or (UNPIN0065CG0190) or (UNPIN0464CG0130) or (UNPIN0608CG0050) or (UNPIN0424CG0060) or (UNPIN3192CG0020) or (UNPIN0298CG0060) or (UNPIN3534CG0010) or (UNPIN0275CG0020) or (UNPIN0043CG0160) or (UNPIN0533CG0010 and UNPIN1194CG0010) or (UNPIN0151CG0250) or (UNPIN0032CG0530) or (UNPIN0246CG0200) or (UNPIN0214CG0180) or (UNPIN0136CG0040) or (UNPIN0972CG0070) or (UNPIN0581CG0040 and UNPIN1410CG0020 and UNPIN1908CG0020) or (UNPIN0189CG0150) or (UNPIN0252CG0040) or (UNPIN1599CG0030) or (UNPIN0530CG0050) or (UNPIN0346CG0050 and UNPIN0346CG0040) or (UNPIN0253CG0250) or (UNPIN1599CG0010 and UNPIN0136CG0040) or (UNPIN0214CG0190 and UNPIN0214CG0180) or (UNPIN0328CG0050) or (UNPIN0720CG0030) or (UNPIN0191CG0010) or (UNPIN0346CG0050) or (UNPIN0431CG0120) or (UNPIN0122CG0080) or (UNPIN0051CG0420) or (UNPIN0441CG0110) or (UNPIN0189CG0160) or (UNPIN0286CG0130) or (UNPIN0828CG0070) or (UNPIN0214CG0190) or (UNPIN0196CG0100) or (UNPIN0348CG0110 and UNPIN0348CG0100) or (UNPIN0189CG0150 and UNPIN0189CG0160) or (UNPIN2086CG0010 and UNPIN0465CG0020 and UNPIN0753CG0030 and UNPIN0102CG0190 and UNPIN1212CG0010 and UNPIN2358CG0010 and UNPIN3115CG0010 and UNPIN2720CG0010 and UNPIN0230CG0060 and UNPIN1487CG0010 and UNPIN0921CG0070 and UNPIN0800CG0050 and UNPIN0023CG0020 and UNPIN1772CG0020 and UNPIN0489CG0020 and UNPIN0332CG0030 and UNPIN0372CG0190 and UNPIN1895CG0020 and UNPIN3006CG0010 and UNPIN1147CG0010 and UNPIN1018CG0020 and UNPIN3059CG0010 and UNPIN1081CG0050 and UNPIN0046CG0310) or (UNPIN0589CG0090) or (UNPIN0348CG0110) or (UNPIN0135CG0200) or (UNPIN0465CG0010) or (UNPIN0023CG0020 and UNPIN3059CG0010 and UNPIN0753CG0030 and UNPIN2086CG0010) or (UNPIN1164CG0050) or (UNPIN1316CG0020) or (UNPIN0129CG0200) or (UNPIN0356CG0040) or (UNPIN0056CG0430) or (UNPIN1600CG0020) or (UNPIN0060CG0420) or (UNPIN0024CG0360) or (UNPIN2037CG0020) or (UNPIN0417CG0030) or (UNPIN0222CG0130) or (UNPIN1068CG0050 and UNPIN1071CG0030 and UNPIN1372CG0020 and UNPIN0446CG0030 and UNPIN0508CG0010 and UNPIN2666CG0020 and UNPIN0237CG0110 and UNPIN0341CG0030 and UNPIN0406CG0060 and UNPIN0100CG0310 and UNPIN0006CG0010 and UNPIN0478CG0050 and UNPIN3035CG0010 and UNPIN0106CG0410 and UNPIN0205CG0070) or (UNPIN1494CG0020 and UNPIN0071CG0230) or (UNPIN0185CG0030) or (UNPIN0069CG0370) or (UNPIN0624CG0030) or (UNPIN0191CG0010 and UNPIN0027CG0380) or (UNPIN0018CG0310) or (UNPIN0341CG0030 and UNPIN3035CG0010 and UNPIN0205CG0070 and UNPIN0835CG0070 and UNPIN0006CG0010 and UNPIN0478CG0050 and UNPIN1068CG0050 and UNPIN1071CG0030 and UNPIN2666CG0020 and UNPIN0100CG0310 and UNPIN0800CG0040 and UNPIN0997CG0010 and UNPIN1372CG0020 and UNPIN0508CG0010 and UNPIN0010CG0470 and UNPIN3663CG0010 and UNPIN1106CG0010 and UNPIN0237CG0110 and UNPIN0406CG0060 and UNPIN0446CG0030 and UNPIN0106CG0410) or (UNPIN0552CG0080) or (UNPIN0291CG0180).
- a deoxyribonucleic acid + H2O → a 2'-deoxyribonucleoside 5'-monophosphate in the cytosol. RXN0-4961, encoded by (UNPIN0253CG0250) or (UNPIN0298CG0060) or (UNPIN0214CG0190 and UNPIN0214CG0180) or (UNPIN0584CG0040) or (UNPIN0581CG0040 and UNPIN1410CG0020 and UNPIN1908CG0020) or (UNPIN0252CG0040) or (UNPIN0424CG0060) or (UNPIN0051CG0420).
- a 5'-phospho-[DNA] + a [DNA]-3'-hydroxyl + NAD+ → a deoxyribonucleic acid + AMP + β-nicotinamide D-ribonucleotide + H+ in the cytosol. DNA joinase, encoded by (UNPIN0762CG0050) or (UNPIN0840CG0080) or (UNPIN0410CG0110) or (UNPIN0972CG0070) or (UNPIN0227CG0190) or (UNPIN0301CG0090) or (UNPIN0724CG0030) or (UNPIN1009CG0070 and UNPIN1009CG0060).
- a [DNA]-3'-hydroxyl + a 5'-phospho-[DNA] + ADP → a deoxyribonucleic acid + AMP + phosphate in the cytosol. RXN-15712, encoded by (UNPIN0410CG0110) or (UNPIN0840CG0080) or (UNPIN0762CG0050) or (UNPIN1009CG0070 and UNPIN1009CG0060) or (UNPIN0227CG0190).
- a [DNA]-3'-hydroxyl + a 5'-phospho-[DNA] + GTP → a deoxyribonucleic acid + GMP + diphosphate in the cytosol. RXN-15713, encoded by (UNPIN0410CG0110) or (UNPIN0840CG0080) or (UNPIN0762CG0050) or (UNPIN1009CG0070 and UNPIN1009CG0060) or (UNPIN0227CG0190).
- cis-stilbene oxide + H2O → (1R,2R)-1,2-diphenylethane-1,2-diol in the cytosol. cis-stilbene-oxide hydrolase, encoded by (UNPIN0010CG0450) or (UNPIN0010CG0460) or (UNPIN0010CG0480) or (UNPIN0232CG0040) or (UNPIN0010CG0490).
- a peptide with an N-terminal Xaa-L-proline + H2O → a proteinogenic amino acid + a peptide with an N-terminal L-proline + H+ in the cytosol. 3.4.11.1-RXN, encoded by (UNPIN0185CG0040) or (UNPIN0305CG0200) or (UNPIN0249CG0210) or (UNPIN0562CG0080) or (UNPIN0033CG0370) or (UNPIN1954CG0030 and UNPIN1822CG0020 and UNPIN0837CG0130 and UNPIN1156CG0020 and UNPIN1822CG0010 and UNPIN1156CG0010 and UNPIN1954CG0020) or (UNPIN1156CG0010 and UNPIN1954CG0030 and UNPIN1822CG0010) or (UNPIN0837CG0130 and UNPIN1156CG0020 and UNPIN1822CG0020 and UNPIN1954CG0020) or (UNPIN0005CG0180) or (UNPIN0591CG0060) or (UNPIN0837CG0130 and UNPIN1954CG0020) or (UNPIN1156CG0020) or (UNPIN0099CG0270 and UNPIN0004CG1040 and UNPIN2728CG0020 and UNPIN0483CG0100) or (UNPIN0514CG0040 and UNPIN0591CG0060).
- L-ornithine + a 2-oxo carboxylate ⇌ a proteinogenic amino acid + L-glutamate-5-semialdehyde in the cytosol. L-ornithine 5-aminotransferase, encoded by (UNPIN0068CG0110) or (UNPIN0031CG0020 and UNPIN0671CG0160).
- a peptide with an N-terminal L-proline + H2O → L-proline + a peptide in the cytosol. Pro-X aminopeptidase, encoded by (UNPIN0655CG0070 and UNPIN0655CG0060) or (UNPIN0305CG0150) or (UNPIN0655CG0070) or (UNPIN0655CG0060).
- a peptide with an N-terminal L-methionine + H2O → L-methionine + a peptide in the cytosol. L-methionine aminopeptidase, encoded by (UNPIN0062CG0350) or (UNPIN0581CG0030) or (UNPIN1098CG0010) or (UNPIN0165CG0010 and UNPIN1570CG0010 and UNPIN1715CG0010) or (UNPIN2883CG0010 and UNPIN1561CG0010 and UNPIN0582CG0030 and UNPIN2625CG0020 and UNPIN2625CG0060) or (UNPIN2883CG0010 and UNPIN2625CG0060 and UNPIN2625CG0020) or (UNPIN1561CG0010).
- L-methionine + hydrogen peroxide → L-methionine S-oxide + H2O in the cytosol. L-methionine S-oxide reductase (H2O2), no gene assigned.
- L-methionine + acetyl-CoA → N-acetyl-L-methionine + CoA + H+ in the cytosol. RXN0-6948, encoded by (UNPIN0227CG0080 and UNPIN0227CG0090) or (UNPIN0078CG0270) or (UNPIN0068CG0280) or (UNPIN0964CG0080 and UNPIN0873CG0010) or (UNPIN0873CG0010) or (UNPIN0227CG0090) or (UNPIN0227CG0080) or (UNPIN0964CG0080).
- L-methionine + hydrogen peroxide → L-methionine-(S)-S-oxide + H2O in the cytosol. RXN0-7187, no gene assigned.
- L-methionine-(S)-S-oxide + a reduced thioredoxin → L-methionine + an oxidized thioredoxin + H2O in the cytosol. L-methionine:thioredoxin-disulfide S-oxidoreductase, encoded by (UNPIN0040CG0430 and UNPIN0657CG0140 and UNPIN1061CG0010 and UNPIN0195CG0010 and UNPIN0754CG0140 and UNPIN0130CG0250 and UNPIN0047CG0090) or (UNPIN0130CG0250 and UNPIN0195CG0010) or (UNPIN0040CG0430) or (UNPIN0657CG0140 and UNPIN0754CG0140 and UNPIN1061CG0010) or (UNPIN0211CG0240).
- L-methionine + hydrogen peroxide → L-methionine-(R)-S-oxide + H2O in the cytosol. RXN0-7188, no gene assigned.
- 2 a reduced ferredoxin [iron-sulfur] cluster + an oxidized thioredoxin + 2 H+ → 2 an oxidized ferredoxin [iron-sulfur] cluster + a reduced thioredoxin in the cytosol. RXN-9944, encoded by predicted_S_latissima_F_contig3385_10117_1_vs_UNPIN3877.
- a reduced thioredoxin + an organic hydroperoxide → an oxidized thioredoxin + H2O + an alcohol in the cytosol. 1.11.1.15-RXN, encoded by (UNPIN0087CG0060) or (UNPIN0034CG0420) or (UNPIN0455CG0130) or (UNPIN0879CG0040 and UNPIN1281CG0010) or (UNPIN0001CG0780) or (UNPIN0216CG0200) or (UNPIN0023CG0090) or (UNPIN0023CG0090 and UNPIN0072CG0300 and UNPIN0216CG0200) or (UNPIN0069CG0060 and UNPIN0069CG0070) or (UNPIN0217CG0100) or (UNPIN0010CG0810) or (UNPIN2339CG0020 and UNPIN0024CG0020) or (UNPIN0013CG0730) or (UNPIN0023CG0090 and UNPIN0072CG0300) or (UNPIN0978CG0050) or (UNPIN0217CG0100 and UNPIN2339CG0020 and UNPIN0024CG0020).
- a protein-L-methionine-(R)-S-oxide + a reduced thioredoxin → a [protein]-L-methionine + an oxidized thioredoxin + H2O in the cytosol. MsrB, encoded by (UNPIN0506CG0120) or (UNPIN0432CG0080) or (UNPIN0144CG0140) or (UNPIN0158CG0210) or (UNPIN0007CG0180) or (UNPIN0432CG0080 and UNPIN0007CG0180 and UNPIN0144CG0140 and UNPIN0158CG0210 and UNPIN0007CG0170) or (UNPIN0211CG0240) or (UNPIN0039CG0020) or (UNPIN1236CG0020) or (UNPIN0007CG0170 and UNPIN0007CG0180).
- 2 S-adenosyl-L-methionine + arsenic triglutathione + H2O + 2 a reduced thioredoxin → dimethylarsinous acid + 2 S-adenosyl-L-homocysteine + 3 glutathione + 2 an oxidized thioredoxin + 2 H+ in the cytosol. S-adenosyl-L-methionine:arsenite As-methyltransferase, encoded by (UNPIN0223CG0070) or (UNPIN0575CG0080).
- 2 glutathione + a protein with a disulfide bond → glutathione disulfide + a protein with reduced L-cysteine residues in the cytosol. protein-disulfide reductase (glutathione), encoded by (UNPIN1005CG0110 and UNPIN1606CG0010) or (UNPIN0729CG0040).
- S-sulfanylglutathione + glutathione ⇌ hydrogen sulfide + glutathione disulfide in the cytosol. RXN-15348, no gene assigned.
- hydrosulfide + H+ ⇌ hydrogen sulfide in the cytosol. RXN-22286, no gene assigned.
- a [disulfide-bond carrier protein] carrying a disulfide bond + a protein with reduced L-cysteine residues → a [disulfide-bond carrier protein] with reduced L-cysteine residues + a protein with a disulfide bond in the cytosol. DISULFOXRED-RXN, encoded by (UNPIN0088CG0350) or (UNPIN0196CG0200) or (UNPIN0270CG0110) or (UNPIN0158CG0190) or (UNPIN1005CG0110 and UNPIN1606CG0010) or (UNPIN0345CG0120) or (UNPIN0152CG0260) or (UNPIN0002CG0470) or (UNPIN0068CG0420) or (UNPIN0978CG0050) or (UNPIN0448CG0080).
- a protein with a disulfide bond + NAD(P)H + H+ → a protein with reduced L-cysteine residues + NAD(P)+ in the cytosol. NAD(P)H2:protein-disulfide oxidoreductase, encoded by (UNPIN0978CG0050) or (UNPIN0206CG0110) or (UNPIN0152CG0260) or (UNPIN0062CG0180) or (UNPIN0001CG1310) or (UNPIN0448CG0080) or (UNPIN0206CG0120 and UNPIN0206CG0130) or (UNPIN0086CG0320 and UNPIN0985CG0010 and UNPIN0985CG0020 and UNPIN0147CG0020) or (UNPIN0284CG0280 and UNPIN0046CG0210 and UNPIN0069CG0090) or (UNPIN0988CG0020 and UNPIN0993CG0060 and UNPIN2816CG0020) or (UNPIN0065CG0230) or (UNPIN0438CG0060) or (UNPIN0004CG0410) or (UNPIN0038CG0070) or (UNPIN0180CG0110) or (UNPIN0125CG0180) or (UNPIN0158CG0190).
- 3β-hydroxy-4β-methyl-5α-cholest-7-ene-4α-carboxylate + NAD(P)+ → 4α-methyl-5α-cholest-7-en-3-one + CO2 + NAD(P)H in the cytosol. 3beta-hydroxy-4beta-methyl-5alpha-cholest-7-ene-4alpha-, encoded by (UNPIN0311CG0080) or (UNPIN0008CG0590).
- D-glucopyranose + NAD(P)+ ⇌ D-glucono-1,5-lactone + NAD(P)H + H+ in the cytosol. beta-D-Glucose:NAD+ 1-oxoreductase, encoded by UNPIN0520CG0100 and UNPIN0078CG0480.
- NAD(P)H + H+ + nitrate → nitrite + H2O + NAD(P)+ in the cytosol. NADH:nitrate oxidoreductase, encoded by (UNPIN1179CG0030 and UNPIN1685CG0030) or (UNPIN0528CG0020).
- L-aspartate + H2O + NAD(P)+ → oxaloacetate + ammonium + NAD(P)H + H+ in the cytosol. L-aspartate:NAD+ oxidoreductase (deaminating), encoded by UNPIN0016CG0370 and UNPIN0046CG0130.
- an electron-transfer quinone + NAD(P)H + H+ → an electron-transfer quinol + NAD(P)+ in the cytosol. NAD(P)H dehydrogenase (quinone), encoded by (UNPIN0288CG0110 and UNPIN0288CG0120) or (UNPIN0219CG0160 and UNPIN0161CG0250).
- an electron-transfer quinol [cytosol] + 2 an oxidized c-type cytochrome [extracellular] → an electron-transfer quinone [cytosol] + 2 H+ [cytosol] + 2 a reduced c-type cytochrome [extracellular]. RXN-15816, encoded by (UNPIN0018CG0100) or (UNPIN0188CG0070).
- an electron-transfer quinone + NADH + H+ → an electron-transfer quinol + NAD+ in the cytosol. DPNH diaphorase, encoded by (UNPIN0449CG0060) or (UNPIN0048CG0080) or (UNPIN0132CG0170) or (UNPIN0449CG0060 and UNPIN0048CG0080) or (UNPIN0958CG0050 and UNPIN0958CG0060) or (UNPIN3613CG0010).
- an electron-transfer quinone [cytosol] + 2 H+ [cytosol] + D-glucopyranose [extracellular] → an electron-transfer quinol [cytosol] + D-glucono-1,5-lactone [extracellular] + 2 H+ [extracellular]. D-glucose:(acceptor) 1-oxidoreductase, encoded by UNPIN1082CG0020 and UNPIN0093CG0010.
- 9,9'-di-cis-ζ-carotene + 2 an electron-transfer quinone → prolycopene + 2 an electron-transfer quinol in the cytosol. 9,9'-dicis-zeta-carotene desaturase, encoded by (UNPIN0078CG0030) or (UNPIN0058CG0430 and UNPIN3754CG0010) or (UNPIN0535CG0120).
- all-trans neurosporene + an electron-transfer quinone → all-trans-lycopene + an electron-transfer quinol in the cytosol. RXN-19141, encoded by (UNPIN0078CG0030) or (UNPIN0058CG0430 and UNPIN3754CG0010) or (UNPIN0535CG0120).
- an electron-transfer quinone + β-zeacarotene → γ-carotene + an electron-transfer quinol in the cytosol. RXN-19142, encoded by (UNPIN0078CG0030) or (UNPIN0058CG0430 and UNPIN3754CG0010) or (UNPIN0535CG0120).
- an electron-transfer quinone + NADPH + H+ → an electron-transfer quinol + NADP+ in the cytosol. NADPH Quinone Reductase (Ubiquinone-8), encoded by UNPIN0219CG0160 and UNPIN0161CG0250.
- an electron-transfer quinone + glycolate → an electron-transfer quinol + glyoxylate in the cytosol. glycolate dehydrogenase, encoded by UNPIN0280CG0030.
- glyoxylate + ammonium + NADH + H+ → glycine + H2O + NAD+ in the cytosol. glycine dehydrogenase, encoded by (UNPIN0464CG0030 and UNPIN0464CG0020) or (UNPIN0464CG0020).
- L-allo-threonine ⇌ glycine + acetaldehyde in the cytosol. L-Allothreonine acetaldehyde-lyase, encoded by (UNPIN1122CG0050 and UNPIN3414CG0010) or (UNPIN0268CG0230) or (UNPIN0268CG0230 and UNPIN1122CG0050 and UNPIN3414CG0010).
- glycine + γ-L-glutamyl-D-alanine + ATP → norophthalmate + ADP + phosphate + H+ in the cytosol. RXN-20407, encoded by (UNPIN0206CG0170) or (UNPIN0103CG0140).
- 4-hydroxy-L-threonine ⇌ glycine + glycolaldehyde in the cytosol. 4-hydroxy-L-threonine aldolase, encoded by (UNPIN1122CG0050 and UNPIN3414CG0010) or (UNPIN0268CG0230) or (UNPIN0268CG0230 and UNPIN1122CG0050 and UNPIN3414CG0010).
- glyoxylate + NADPH + H+ → glycolate + NADP+ in the cytosol. glyoxylate reductase (NADP+), encoded by (UNPIN0052CG0180) or (UNPIN0085CG0060) or (UNPIN0004CG0740 and UNPIN0004CG0730) or (UNPIN0085CG0060 and UNPIN1432CG0020 and UNPIN0031CG0630) or (UNPIN0004CG0730) or (UNPIN0004CG0740) or (UNPIN0085CG0110).
- (4S)-4-hydroxy-2-oxoglutarate ⇌ glyoxylate + pyruvate in the cytosol. L-4-hydroxy-2-oxoglutarate aldolase, encoded by UNPIN0021CG0490.
- L-kynurenine + glyoxylate → kynurenate + glycine + H2O + H+ in the cytosol. RXN-21998, encoded by UNPIN0548CG0080 and UNPIN0548CG0050.
- 3-hydroxy-L-kynurenine + glyoxylate → xanthurenate + glycine + H2O in the cytosol. RXN-21999, encoded by UNPIN0548CG0080 and UNPIN0548CG0050.
- L-alanine + a 2-oxo carboxylate ⇌ an L-amino acid + pyruvate in the cytosol. alanine-oxo-acid transaminase, encoded by (UNPIN0050CG0270 and UNPIN1883CG0030) or (UNPIN0061CG0350) or (UNPIN0050CG0270 and UNPIN0061CG0350 and UNPIN1883CG0030) or (UNPIN0105CG0130 and UNPIN1883CG0020 and UNPIN2679CG0040).
- (R)-4-hydroxy-4-methyl-2-oxoglutarate ⇌ 2 pyruvate in the cytosol. RXN-12074, encoded by UNPIN2483CG0020 and UNPIN0838CG0020.
- (R)-2-hydroxyglutarate + pyruvate ⇌ 2-oxoglutarate + (R)-lactate in the cytosol. RXN-18432, encoded by (UNPIN0657CG0050) or (UNPIN0384CG0090).
- 2-oxoglutarate + dioxygen + phytanoyl-CoA → 2-hydroxyphytanoyl-CoA + succinate + CO2 in the cytosol. phytanoyl-CoA, 2-oxoglutarate:oxygen oxidoreductase, encoded by (UNPIN0006CG0210 and UNPIN2734CG0020) or (UNPIN0019CG0370).
- (S)-2-hydroxyglutarate + an oxidized electron carrier ⇌ 2-oxoglutarate + a reduced two electron carrier in the cytosol. 2-hydroxyglutarate dehydrogenase, encoded by (UNPIN0657CG0050) or (UNPIN0248CG0100) or (UNPIN0384CG0090).
- a [hypoxia inducible factor (HIF) α subunit]-L-proline + 2-oxoglutarate + dioxygen → a [hypoxia inducible factor (HIF) α subunit]-trans 4-hyroxy-L-proline + succinate + CO2 in the cytosol. collagen proline hydroxylase, encoded by (UNPIN0188CG0170) or (UNPIN3295CG0010 and UNPIN1630CG0030 and UNPIN1689CG0020 and UNPIN2704CG0010) or (UNPIN0403CG0030).
- a methylated nucleobase within DNA + dioxygen + 2-oxoglutarate → a nucleobase within DNA + CO2 + formaldehyde + succinate in the cytosol. oxidative DNA demethylase, encoded by (UNPIN0012CG0740) or (UNPIN0138CG0070) or (UNPIN0734CG0040 and UNPIN3045CG0010) or (UNPIN0373CG0030).
- a [histone H3] N6,N6-dimethyl-L-lysine-36 + 2 2-oxoglutarate + 2 dioxygen → a [histone H3]-L-lysine-36 + 2 succinate + 2 formaldehyde + 2 CO2 in the cytosol. [histone-H3]-lysine-36 demethylase, encoded by (UNPIN0008CG0450) or (UNPIN0863CG0070) or (UNPIN0657CG0140 and UNPIN0754CG0140 and UNPIN1061CG0010) or (UNPIN0811CG0090 and UNPIN1995CG0010) or (UNPIN0271CG0310) or (UNPIN0761CG0070) or (UNPIN0130CG0250 and UNPIN0195CG0010) or (UNPIN0974CG0050) or (UNPIN0040CG0430) or (UNPIN0040CG0430 and UNPIN0657CG0140 and UNPIN1061CG0010 and UNPIN0195CG0010 and UNPIN0754CG0140 and UNPIN0130CG0250 and UNPIN0047CG0090) or (UNPIN0863CG0070 and UNPIN0302CG0120 and UNPIN2100CG0010) or (UNPIN2612CG0020 and UNPIN0008CG0270) or (UNPIN0302CG0120 and UNPIN2100CG0010) or (UNPIN0761CG0040) or (UNPIN0050CG0670).
- 3 S-adenosyl-L-methionine + a [histone H3]-L-lysine-36 → 3 S-adenosyl-L-homocysteine + a [histone H3] N6,N6,N6-trimethyl-L-lysine-36 + 3 H+ in the cytosol. RXN-20619, encoded by (UNPIN0430CG0140) or (UNPIN0012CG0170) or (UNPIN0779CG0040) or (UNPIN0232CG0220) or (UNPIN0808CG0040) or (UNPIN0232CG0110) or (UNPIN0571CG0050) or (UNPIN1528CG0060 and UNPIN2015CG0010) or (UNPIN0611CG0070) or (UNPIN0450CG0140) or (UNPIN0260CG0210) or (UNPIN0340CG0080 and UNPIN0587CG0060 and UNPIN0340CG0090) or (UNPIN0082CG0130) or (UNPIN0268CG0020) or (UNPIN0085CG0010 and UNPIN0511CG0170) or (UNPIN0008CG0280) or (UNPIN2215CG0010 and UNPIN0032CG0880 and UNPIN2639CG0010) or (UNPIN0056CG0240) or (UNPIN0344CG0100) or (UNPIN0240CG0200 and UNPIN0240CG0210) or (UNPIN0848CG0030 and UNPIN0159CG0240) or (UNPIN0318CG0230 and UNPIN2131CG0040) or (UNPIN0240CG0200) or (UNPIN0009CG0810) or (UNPIN0014CG0200) or (UNPIN0542CG0060) or (UNPIN0066CG0180) or (UNPIN0240CG0210) or (UNPIN0031CG0380) or (UNPIN0014CG0270) or (UNPIN0031CG0360) or (UNPIN0502CG0130) or (UNPIN1808CG0030) or (UNPIN0138CG0020) or (UNPIN0318CG0230) or (UNPIN0022CG0150) or (UNPIN0017CG0340 and UNPIN0017CG0370) or (UNPIN0104CG0180) or (UNPIN0281CG0100) or (UNPIN0132CG0100) or (UNPIN0066CG0170) or (UNPIN0110CG0020 and UNPIN0110CG0030) or (UNPIN0030CG0420) or (UNPIN0066CG0170 and UNPIN0066CG0180) or (UNPIN0323CG0130) or (UNPIN0066CG0160) or (UNPIN0030CG0430) or (UNPIN0024CG0170) or (UNPIN0990CG0060) or (UNPIN0012CG0850) or (UNPIN0117CG0070) or (UNPIN1409CG0030) or (UNPIN0972CG0020) or (UNPIN0028CG0300) or (UNPIN0014CG0510 and UNPIN3634CG0010) or (UNPIN1720CG0010) or (UNPIN0114CG0120) or (UNPIN0600CG0110) or (UNPIN0089CG0110) or (UNPIN0428CG0130 and UNPIN0239CG0020) or (UNPIN1409CG0040) or (UNPIN0072CG0350) or (UNPIN0137CG0230 and UNPIN0137CG0240 and UNPIN3337CG0010).
- 7-[(3S)-(3-amino-3-carboxypropyl)]-wyosine37 in tRNAPhe + 2-oxoglutarate + dioxygen → 7-(2-hydroxy-3-amino-3-carboxypropyl)-wyosine37 in tRNAPhe + succinate + CO2 in the cytosol. RXN-14538, encoded by (UNPIN0117CG0180) or (UNPIN0302CG0120 and UNPIN2100CG0010).
- S-adenosyl-L-methionine + 7-(2-hydroxy-3-amino-3-carboxypropyl)-wyosine37 in tRNAPhe → 7-[4-methoxy-(2-hydroxy-3-amino-3-carboxypropyl)]-wyosine37 in tRNAPhe + S-adenosyl-L-homocysteine in the cytosol. RXN-14539, encoded by UNPIN0117CG0180.
- S-adenosyl-L-methionine + 7-[4-methoxy-(2-hydroxy-3-amino-3-carboxypropyl)]-wyosine37 in tRNAPhe + CO2 → 2-hydroxy-wybutosine37 in tRNAPhe + S-adenosyl-L-homocysteine + 2 H+ in the cytosol. RXN-14540, encoded by UNPIN0117CG0180.
- (S)-2-hydroxyglutarate + NAD+ ⇌ 2-oxoglutarate + NADH + H+ in the cytosol. (S)-alpha-hydroxyglutarate dehydrogenase, encoded by (UNPIN0492CG0060) or (UNPIN0260CG0270) or (UNPIN0492CG0070 and UNPIN0492CG0060) or (UNPIN0007CG0350) or (UNPIN0492CG0070 and UNPIN0007CG0350 and UNPIN0492CG0060) or (UNPIN0492CG0070).
- (R)-2-hydroxyglutarate + oxaloacetate ⇌ 2-oxoglutarate + (R)-malate in the cytosol. RXN-18433, encoded by (UNPIN0657CG0050) or (UNPIN0384CG0090).
- an N1-methyladenine in DNA + 2-oxoglutarate + dioxygen → an adenine in DNA + CO2 + formaldehyde + succinate in the cytosol. oxidative DNA demethylase, encoded by (UNPIN0138CG0070) or (UNPIN0734CG0040 and UNPIN3045CG0010) or (UNPIN0012CG0740) or (UNPIN0373CG0030).
- an N3-methylcytosine in DNA + 2-oxoglutarate + dioxygen → a cytosine in DNA + CO2 + formaldehyde + succinate + H+ in the cytosol. oxidative DNA demethylase, encoded by (UNPIN0734CG0040 and UNPIN3045CG0010) or (UNPIN0012CG0740) or (UNPIN0138CG0070) or (UNPIN0373CG0030).
- S-adenosyl-L-methionine + a cytosine in DNA → a 5-methylcytosine in DNA + S-adenosyl-L-homocysteine + H+ in the cytosol. DNA (cytosine-5-)-methyltransferase, encoded by predicted_Ec_01_012190_1_vs_LG05;predicted_S_promiscuus_M_contig2_5686_1_vs_LG05;predicted_A_nodosum_M_contig15_65_1_vs_LG05;predicted_P_littoralis_Contig242_29_1_vs_LG05;predicted_Ecto_sp6_S_contig23_7067_1_vs_LG05;predicted_S_latissima_F_contig87_16565_1_vs_LG05;predicted_F_serratus_M_contig126_1939_1_vs_LG05.
- a cytosine in DNA + H2O → a uracil in DNA + ammonia in the cytosol. single-stranded DNA(cytosine) aminohydrolase, no gene assigned.